Chlorella Ohadii GEM (fayazsoleymani/c_ohadii_GEM): thiazole biosynthesis II (aerobic bacteria)
Organism: Chlorella ohadii
3 reactions and 3 genes.
The model file names no subsystems; reactions are grouped by the subsystem or pathway that their identifiers have in BiGG, VMH, KEGG or MetaCyc, so a group may be only a fragment of its pathway.

1. PLP-dependent decarboxylase;phenylacetaldehyde synthase, EC 4.1.1.109
   oxygen [cytoplasm] + H2O [cytoplasm] + H+ [cytoplasm] + L-phenylalanine [cytoplasm] + 7.19448e-05 prot_KAI7845312.1 [0] → ammonium [cytoplasm] + CO2 [cytoplasm] + hydrogen peroxide [cytoplasm] + phenylacetaldehyde [cytoplasm]
   Genes: KAI7846406.1

2. nicotinate-nucleotide--5-hydroxybenzimidazole phosphoribosyltransferase, EC 2.4.2.21
   5-hydroxybenzimidazole + beta-nicotinate D-ribonucleotide → 5-hydroxybenzimidazole ribotide phosphate + nicotinate + H+  (cytoplasm)
   Genes: KAI7843044.1

3. capsanthin synthase, EC 5.3.99.8
   antheraxanthin [cytoplasm] + 0.000154639 prot_KAI7840072.1 [0] → capsanthin [cytoplasm]
   Genes: KAI7844238.1

Genes: KAI7846406.1, KAI7843044.1, KAI7844238.1